Organism: Linum usitatissimum
Source: FlaxCyc enzyme list, placed on PMN pathways by enzyme name (computationally predicted pathway/genome database)

Steps:
1. D-myo-inositol (1,4,5)-trisphosphate + ATP => H+ + D-myo-inositol (1,4,5,6)-tetrakisphosphate + ADP (EC 2.7.1.151)
   enzyme: myo-inositol-1,4,5-trisphosphate 6-kinase, encoded by LUS10009385.G, LUS10009397.G, LUS10020534.G, LUS10020535.G
2. D-myo-inositol (1,4,5,6)-tetrakisphosphate + ATP => H+ + D-myo-inositol 1,3,4,5,6-pentakisphosphate + ADP (EC 2.7.1.151)
   enzyme: myo-inositol (1,4,5,6)-tetrakisphosphate 3-phosphatase, encoded by LUS10009385.G, LUS10009397.G, LUS10020534.G, LUS10020535.G
3. ATP + D-myo-inositol 1,3,4,5,6-pentakisphosphate => ADP + phytate + H+ (EC 2.7.1.158)
   enzyme: inositol-1,3,4,5,6-pentakisphosphate 2-kinase, encoded by LUS10024274.G, LUS10033202.G, LUS10010640.G
4. D-myo-inositol (1,4,5,6)-tetrakisphosphate + ATP => H+ + D-myo-inositol (1,2,4,5,6)-pentakisphosphate + ADP (EC 2.7.1)
   no enzyme is linked to this step in the database
   follows step 1

Genes (7): LUS10009385.G, LUS10009397.G, LUS10020534.G, LUS10020535.G, LUS10024274.G, LUS10033202.G, LUS10010640.G

The pathway described above is: lipid-dependent phytate biosynthesis I (via Ins(1,4,5)P3)

Identifier: PWY-4541
Synonyms: lipid-dependent phytic acid biosynthesis I (via Ins(1,4,5)P3); lipid-dependent InsP6 biosynthesis I (via Ins(1,4,5)P3)
Pathway class: Cyclitol Degradation; Cyclitols Biosynthesis
Linked pathways: D-myo-inositol 1,3,4,5,6-pentakisphosphate -> lipid-dependent phytate biosynthesis II (via Ins(1,3,4)P3); D-myo-inositol (1,4,5)-trisphosphate -> phospholipases

Summary (from the reference record of this pathway):
General Information: Phytate (phytic acid) is the most abundant myo-inositol phosphate (hexakisphosphate) in plant cells. Phytate serves as a storage form of myo-inositol, phosphate and mineral nutrients for utilization during seed germination and seedling growth. It is deposited within single-membrane storage organelles referred to as protein bodies and is usually present as mixed complexes with minerals (K+, Mg2+, Ca2+, Fe2+, Zn2+) known as phytin [PMID 11590064, 8744268]. Up to 80% of the total seed phosphorus is stored in phytin [PMID 15700415]. Although phytate is found in large quantities in seeds, it is also present in other plant tissues and organs such as pollen, roots, tuber and turions (for review see [PMID 14568069]). The potential of phytate to form very stable complexes with mineral and proteins confers upon this molecule its notorious antinutritional properties. Humans and monogastric animals lack the hydrolytic phytases in their digestive tract. Therefore, the high concentrations of phytate in food grains and its ability to chelate mineral cations compromise mineral absorption. Undigested phytate in animal waste also contributes to eutrophication and environmental phosphorus pollution [PMID 11590064, 11906835]. Currently, little is known of the biosynthesis of phytate. There appears to be several routes of synthesis: a lipid-dependent route which uses Ins(1,4,5)P3 produced from phosphatidylinositol 4,5-biphosphate hydrolysis by phospholipase C (see phospholipases), and a lipid-independent route relying on the phosphorylation of myo-inositol or Ins(3)P. This Pathway in Plants: In this pathway, phytate is obtained from the successive phosphorylation of Ins(1,4,5)P3. This latter compound is released from PtdIns(4,5)P2 (phosphatidylinositol 4,5-biphosphate) by the action of a specific phospholipase C. The following phosphorylation steps are catalyzed by two enzymes: an Ins(1,4,5)P3 3-/5-/6-kinase, which in Arabidopsis thaliana is encoded by two genes, AtIPK2α andAtIPK2β; and an inositol polyphosphate 2-kinase, encoded by the Arabidopsis AtIPK1 gene. All of these proteins can catalyze the conversion of several inositol phosphates.
